Protein biosynthesis > organelle machinery > mitochondrial ribosome > small ribosomal subunit proteome > component mtRPS3
Lactuca sativa, MapMan bin assignment (PLAZA 5.0)

Identifier: 17.7.1.2.2
Parent bin: Protein biosynthesis > organelle machinery > mitochondrial ribosome > small ribosomal subunit proteome

Genes assigned to this bin (1):
- Lsat_1_v5_gn_0_38040
